Pathway: Polyketide sugar unit biosynthesis - Microcystis ichthyoblabe
KEGG pathway micd00523
Organism: Microcystis ichthyoblabe (Prokaryotes > Bacteria > Cyanobacteriota > Microcystis)
Derived from the reference map by orthology, which does not show that the pathway is active here.
Only part of this genome's gene assignments is listed here.
Class: Metabolism > Metabolism of terpenoids and polyketides

Reactions
  dTDP-glucose => dTDP-4-oxo-6-deoxy-D-glucose. dTDP-glucose <=> dTDP-4-oxo-6-deoxy-D-glucose + H2O (R06513, EC 4.2.1.46). Catalysed by dTDP-glucose 4,6-dehydratase: rfbB (ACQY1Y_02080).

Modules complete in this genome
  dTDP-L-Rha biosynthesis, Glc-1P => dTDP-L-Rha (M00793)
